Pathway: Sesquiterpenoid and triterpenoid biosynthesis - Phycisphaera mikurensis
KEGG pathway phm00909
Organism: Phycisphaera mikurensis (Prokaryotes > Bacteria > Planctomycetota > Phycisphaera)
The steps and any description are KEGG's general ones. This genome's genes are matched to them by orthology.
Class: Metabolism > Metabolism of terpenoids and polyketides

Reactions:
* Squalene <=> Diploptene (R07322, EC 5.4.99.17). Catalysed by squalene-hopene/tetraprenyl-beta-curcumene cyclase: PSMK_10120.
* Squalene => Diplopterol. Squalene + H2O <=> Diplopterol (R07323, EC 4.2.1.129). Catalysed by squalene-hopene/tetraprenyl-beta-curcumene cyclase: PSMK_10120.
